Pentose and glucuronate interconversions - Baekduia soli
KEGG pathway bsol00040
Organism: Baekduia soli (Prokaryotes > Bacteria > Actinomycetota > Baekduia)
Derived from the reference map by orthology, which does not show that the pathway is active here.
Class: Metabolism > Carbohydrate metabolism

Reactions:
- UDP-glucose <=> UDP-glucuronate. UDP-glucose + H2O + 2 NAD+ <=> UDP-glucuronate + 2 NADH + 2 H+ (R00286, EC 1.1.1.22). Catalysed by UDPglucose 6-dehydrogenase: FSW04_09235.
- beta-D-Glucuronoside => D-Glucuronate. H2O + beta-D-Glucuronoside <=> D-Glucuronate + Alcohol (R01478, EC 3.2.1.31). Catalysed by beta-glucuronidase: FSW04_07845.
- Xylitol <=> D-Xylulose. Xylitol + NAD+ <=> D-Xylulose + NADH + H+ (R01896, EC 1.1.1.14). Catalysed by L-iditol 2-dehydrogenase: FSW04_23220, FSW04_23225, FSW04_02200.
- D-Glucose 1-phosphate => UDP-glucose. UTP + D-Glucose 1-phosphate <=> Diphosphate + UDP-glucose (R00289, EC 2.7.7.9). Catalysed by UTP--glucose-1-phosphate uridylyltransferase: FSW04_18965, FSW04_09270.
- 2,5-Dioxopentanoate => 2-Oxoglutarate. 2,5-Dioxopentanoate + NAD+ + H2O <=> 2-Oxoglutarate + NADH + H+ (R11768, EC 1.2.1.-). Catalysed by alpha-ketoglutaric semialdehyde dehydrogenase: FSW04_20975.
- D-Ribulose 5-phosphate <=> D-Xylulose 5-phosphate (R01529, EC 5.1.3.1). Catalysed by ribulose-phosphate 3-epimerase: rpe (FSW04_14355).
- D-Ribulose 1-phosphate <=> Glycerone phosphate + Glycolaldehyde (R12696, EC 4.1.2.17). Catalysed by L-fuculose-phosphate aldolase: FSW04_24980.
